Stilbenoid, diarylheptanoid and gingerol biosynthesis - Spinacia oleracea (spinach)
KEGG pathway soe00945
Organism: Spinacia oleracea (spinach) (Eukaryotes > Plants > Eudicots > Goosefoot family)
Projected from a reference pathway through KEGG orthologs, so not all of it need apply to this organism.
Only part of this genome's gene assignments is listed here.
Class: Metabolism > Biosynthesis of other secondary metabolites

Stilbenoids are a group of phenolic compounds, biosynthetically interrelated through their common origin from a C6-C2-C6 intermediate, such as resveratol found in grapes. Stilbenoids can also exist as glycosides (e.g., piceid). Combretastatins are potentially useful stilbenoid natural products with known antitumor activity. Diarylheptanoid is a compound group having phenyl rings at 1,7 positions of n-heptane (C6-C7-C6), such as curcumin found in the ginger family. [6]-Gingerol is a major active component of ginger and has diverse pharmacologic effects.

Reactions:
- Cinnamoyl-CoA => p-Coumaroyl-CoA. Cinnamoyl-CoA + [Reduced NADPH---hemoprotein reductase] + Oxygen <=> p-Coumaroyl-CoA + [Oxidized NADPH---hemoprotein reductase] + H2O (R08815, EC 1.14.14.91). Catalysed by trans-cinnamate 4-monooxygenase: 110783961, 110797393.
- p-Coumaroyl-CoA => 4-Coumaroylshikimate. p-Coumaroyl-CoA + Shikimate <=> CoA + 4-Coumaroylshikimate (R02416, EC 2.3.1.133). Catalysed by shikimate O-hydroxycinnamoyltransferase: 110775950, 110782847, 110783404, 110786280, 110787836, 110794219, 110797736, 110801780, 110803480, 110806241, 130459330.
- 4-Coumaroylshikimate => 5-O-Caffeoylshikimic acid. 4-Coumaroylshikimate + [Reduced NADPH---hemoprotein reductase] + Oxygen <=> 5-O-Caffeoylshikimic acid + [Oxidized NADPH---hemoprotein reductase] + H2O (R06582, EC 1.14.14.96). Catalysed by 5-O-(4-coumaroyl)-D-quinate 3'-monooxygenase: 110778982, 110779503, 110799229.
- 5-O-Caffeoylshikimic acid => Caffeoyl-CoA. 5-O-Caffeoylshikimic acid + CoA <=> Caffeoyl-CoA + Shikimate (R07433, EC 2.3.1.133). Catalysed by shikimate O-hydroxycinnamoyltransferase: 110775950, 110782847, 110783404, 110786280, 110787836, 110794219, 110797736, 110801780, 110803480, 110806241, 130459330.
- Caffeoyl-CoA => Feruloyl-CoA. S-Adenosyl-L-methionine + Caffeoyl-CoA <=> S-Adenosyl-L-homocysteine + Feruloyl-CoA (R01942, EC 2.1.1.104). Catalysed by caffeoyl-CoA O-methyltransferase: 110779299, 110782641, 110794362, 110800103, 110800104, 110802224, 110803457, 110803466.
- p-Coumaroyl-CoA => p-Coumaroyl quinic acid. p-Coumaroyl-CoA + Quinate <=> CoA + p-Coumaroyl quinic acid (R07432, EC 2.3.1.133). Catalysed by shikimate O-hydroxycinnamoyltransferase: 110775950, 110782847, 110783404, 110786280, 110787836, 110794219, 110797736, 110801780, 110803480, 110806241, 130459330.
- p-Coumaroyl quinic acid => Chlorogenate. p-Coumaroyl quinic acid + [Reduced NADPH---hemoprotein reductase] + Oxygen <=> Chlorogenate + [Oxidized NADPH---hemoprotein reductase] + H2O (R04342, EC 1.14.14.96). Catalysed by 5-O-(4-coumaroyl)-D-quinate 3'-monooxygenase: 110778982, 110779503, 110799229.
- Chlorogenate => Caffeoyl-CoA. Caffeoyl-CoA + Quinate <=> CoA + Chlorogenate (R01945, EC 2.3.1.133). Catalysed by shikimate O-hydroxycinnamoyltransferase: 110775950, 110782847, 110783404, 110786280, 110787836, 110794219, 110797736, 110801780, 110803480, 110806241, 130459330.
